Organism: Sequoiadendron giganteum
Source: MapMan bin assignment (PLAZA 5.0)

Genes assigned to this bin (8):
SEGI_05879, SEGI_06756, SEGI_10021, SEGI_16972, SEGI_23468, SEGI_26149, SEGI_35839, SEGI_38178

MapMan bin: RNA processing > RNA 5'-end capping > mRNA capping enzyme
Identifier: 16.1.1
Parent bin: RNA processing > RNA 5'-end capping
